Regulon: Pavir.5KG581700 targets (part 5 of 11)
Species: Panicum virgatum
Database: PlantRegMap

Genes with the motif in their promoter, continued:
Pavir.4KG344100, Pavir.4KG344200, Pavir.4KG344800, Pavir.4KG344900, Pavir.4KG345600, Pavir.4KG347100, Pavir.4KG347200, Pavir.4KG348100, Pavir.4KG348400, Pavir.4KG348800, Pavir.4KG349100, Pavir.4KG349700, Pavir.4KG349800, Pavir.4KG351500, Pavir.4KG351600, Pavir.4KG352700, Pavir.4KG353200, Pavir.4KG355200, Pavir.4KG355400, Pavir.4KG355500, Pavir.4KG356100, Pavir.4KG357300, Pavir.4KG357400, Pavir.4KG357600, Pavir.4KG357700,
Pavir.4KG357900, Pavir.4KG358100, Pavir.4KG358200, Pavir.4KG358800, Pavir.4KG359400, Pavir.4KG360000, Pavir.4KG360300, Pavir.4KG360400, Pavir.4KG361500, Pavir.4KG361900, Pavir.4KG362100, Pavir.4KG363000, Pavir.4KG363400, Pavir.4KG364000, Pavir.4KG364200, Pavir.4KG364600, Pavir.4KG365100, Pavir.4KG365300, Pavir.4KG365400, Pavir.4KG365600, Pavir.4KG366100, Pavir.4KG366700, Pavir.4KG366800, Pavir.4KG366900, Pavir.4KG368500,
Pavir.4KG368900, Pavir.4KG369500, Pavir.4KG369900, Pavir.4KG370200, Pavir.4KG370300, Pavir.4KG370500, Pavir.4KG370700, Pavir.4KG371700, Pavir.4KG372200, Pavir.4KG372300, Pavir.4KG373600, Pavir.4KG374700, Pavir.4KG375100, Pavir.4KG375700, Pavir.4KG375800, Pavir.4KG377000, Pavir.4KG379100, Pavir.4KG379200, Pavir.4KG380200, Pavir.4KG381300, Pavir.4KG382300, Pavir.4KG383300, Pavir.4KG384000, Pavir.4KG384200, Pavir.4KG385000,
Pavir.4KG385400, Pavir.4KG385600, Pavir.4KG385700, Pavir.4KG386200, Pavir.4KG386300, Pavir.4KG386800, Pavir.4KG387400, Pavir.4KG387700, Pavir.4KG388000, Pavir.4KG389400, Pavir.4KG389500, Pavir.4KG389700, Pavir.4KG390200, Pavir.4KG390800, Pavir.4KG390900, Pavir.4KG391000, Pavir.4KG392100, Pavir.4KG392200, Pavir.4KG392400, Pavir.4KG393400, Pavir.4KG394800, Pavir.4KG395000, Pavir.4KG396000, Pavir.4KG396300, Pavir.4KG396600,
Pavir.4KG396800, Pavir.4KG397000, Pavir.4KG397100, Pavir.4KG397700, Pavir.4KG398500, Pavir.4KG398900, Pavir.4KG399500, Pavir.4KG402100, Pavir.4KG402700, Pavir.4KG402800, Pavir.4KG403500, Pavir.4KG404000, Pavir.4KG404500, Pavir.4KG404600, Pavir.4KG404700, Pavir.4KG405300, Pavir.4KG405400, Pavir.4KG405900, Pavir.4KG407100, Pavir.4KG407300, Pavir.4KG407700, Pavir.4KG407800, Pavir.4KG409000, Pavir.4KG409200, Pavir.4KG409400,
Pavir.4KG409800, Pavir.4KG410300, Pavir.4KG411000, Pavir.4KG411800, Pavir.4NG001300, Pavir.4NG001600, Pavir.4NG002200, Pavir.4NG002500, Pavir.4NG003500, Pavir.4NG003600, Pavir.4NG004200, Pavir.4NG005100, Pavir.4NG005200, Pavir.4NG006100, Pavir.4NG006900, Pavir.4NG007000, Pavir.4NG007300, Pavir.4NG007800, Pavir.4NG009000, Pavir.4NG009700, Pavir.4NG009900, Pavir.4NG010200, Pavir.4NG012200, Pavir.4NG018000, Pavir.4NG019000,
Pavir.4NG019600, Pavir.4NG020300, Pavir.4NG020400, Pavir.4NG020800, Pavir.4NG020900, Pavir.4NG021400, Pavir.4NG022700, Pavir.4NG022900, Pavir.4NG023300, Pavir.4NG023700, Pavir.4NG024600, Pavir.4NG026000, Pavir.4NG026200, Pavir.4NG026800, Pavir.4NG027700, Pavir.4NG030400, Pavir.4NG030500, Pavir.4NG030600, Pavir.4NG031000, Pavir.4NG031600, Pavir.4NG031900, Pavir.4NG033100, Pavir.4NG034100, Pavir.4NG034800, Pavir.4NG035300,
Pavir.4NG035900, Pavir.4NG036100, Pavir.4NG036800, Pavir.4NG036900, Pavir.4NG037000, Pavir.4NG037200, Pavir.4NG037300, Pavir.4NG037600, Pavir.4NG037700, Pavir.4NG037800, Pavir.4NG038400, Pavir.4NG038500, Pavir.4NG038600, Pavir.4NG038800, Pavir.4NG039200, Pavir.4NG040500, Pavir.4NG041200, Pavir.4NG041400, Pavir.4NG041600, Pavir.4NG041700, Pavir.4NG041800, Pavir.4NG042300, Pavir.4NG042400, Pavir.4NG042600, Pavir.4NG043500,
Pavir.4NG043700, Pavir.4NG043800, Pavir.4NG044200, Pavir.4NG044700, Pavir.4NG045300, Pavir.4NG045400, Pavir.4NG046700, Pavir.4NG047200, Pavir.4NG047800, Pavir.4NG048000, Pavir.4NG051800, Pavir.4NG053000, Pavir.4NG053700, Pavir.4NG055400, Pavir.4NG057100, Pavir.4NG057400, Pavir.4NG057500, Pavir.4NG057600, Pavir.4NG058700, Pavir.4NG058800, Pavir.4NG059000, Pavir.4NG059700, Pavir.4NG060900, Pavir.4NG062100, Pavir.4NG062600,
Pavir.4NG063400, Pavir.4NG063600, Pavir.4NG064000, Pavir.4NG065500, Pavir.4NG066200, Pavir.4NG066700, Pavir.4NG066900, Pavir.4NG067000, Pavir.4NG068100, Pavir.4NG068200, Pavir.4NG068700, Pavir.4NG069600, Pavir.4NG069700, Pavir.4NG069900, Pavir.4NG070100, Pavir.4NG070800, Pavir.4NG072700, Pavir.4NG073200, Pavir.4NG073300, Pavir.4NG073900, Pavir.4NG074400, Pavir.4NG075400, Pavir.4NG075500, Pavir.4NG076400, Pavir.4NG076600,
Pavir.4NG076800, Pavir.4NG076900, Pavir.4NG077000, Pavir.4NG077600, Pavir.4NG077700, Pavir.4NG078000, Pavir.4NG078600, Pavir.4NG078700, Pavir.4NG078800, Pavir.4NG078900, Pavir.4NG079000, Pavir.4NG079100, Pavir.4NG079200, Pavir.4NG079500, Pavir.4NG079700, Pavir.4NG079900, Pavir.4NG080200, Pavir.4NG081000, Pavir.4NG081700, Pavir.4NG083200, Pavir.4NG083300, Pavir.4NG083400, Pavir.4NG084300, Pavir.4NG086200, Pavir.4NG086300,
Pavir.4NG087100, Pavir.4NG087400, Pavir.4NG087600, Pavir.4NG087900, Pavir.4NG089100, Pavir.4NG090100, Pavir.4NG090200, Pavir.4NG090400, Pavir.4NG092900, Pavir.4NG093300, Pavir.4NG093400, Pavir.4NG094000, Pavir.4NG094700, Pavir.4NG095800, Pavir.4NG098600, Pavir.4NG098700, Pavir.4NG099200, Pavir.4NG099300, Pavir.4NG099900, Pavir.4NG100400, Pavir.4NG103300, Pavir.4NG103500, Pavir.4NG104300, Pavir.4NG104500, Pavir.4NG106800,
Pavir.4NG107800, Pavir.4NG108100, Pavir.4NG108600, Pavir.4NG108800, Pavir.4NG109400, Pavir.4NG110100, Pavir.4NG110300, Pavir.4NG110400, Pavir.4NG110500, Pavir.4NG111200, Pavir.4NG111500, Pavir.4NG112600, Pavir.4NG112700, Pavir.4NG113700, Pavir.4NG113800, Pavir.4NG116000, Pavir.4NG117200, Pavir.4NG118600, Pavir.4NG119400, Pavir.4NG119900, Pavir.4NG120100, Pavir.4NG121800, Pavir.4NG121900, Pavir.4NG122000, Pavir.4NG122100,
Pavir.4NG122300, Pavir.4NG122400, Pavir.4NG122500, Pavir.4NG123200, Pavir.4NG123300, Pavir.4NG123800, Pavir.4NG124800, Pavir.4NG126700, Pavir.4NG128600, Pavir.4NG129000, Pavir.4NG129200, Pavir.4NG131400, Pavir.4NG131600, Pavir.4NG131900, Pavir.4NG132500, Pavir.4NG133700, Pavir.4NG134700, Pavir.4NG134900, Pavir.4NG135100, Pavir.4NG135400, Pavir.4NG135500, Pavir.4NG137200, Pavir.4NG137400, Pavir.4NG137700, Pavir.4NG139400,
Pavir.4NG139500, Pavir.4NG140300, Pavir.4NG141900, Pavir.4NG142800, Pavir.4NG142900, Pavir.4NG143100, Pavir.4NG143200, Pavir.4NG143400, Pavir.4NG143800, Pavir.4NG144100, Pavir.4NG146100, Pavir.4NG146700, Pavir.4NG147000, Pavir.4NG147900, Pavir.4NG148500, Pavir.4NG148700, Pavir.4NG149300, Pavir.4NG149400, Pavir.4NG149600, Pavir.4NG150800, Pavir.4NG151700, Pavir.4NG151800, Pavir.4NG152200, Pavir.4NG152500, Pavir.4NG152800,
Pavir.4NG153200, Pavir.4NG153500, Pavir.4NG153800, Pavir.4NG155500, Pavir.4NG155900, Pavir.4NG156700, Pavir.4NG156900, Pavir.4NG157000, Pavir.4NG157900, Pavir.4NG158700, Pavir.4NG160100, Pavir.4NG161600, Pavir.4NG162700, Pavir.4NG163100, Pavir.4NG163400, Pavir.4NG163500, Pavir.4NG163600, Pavir.4NG164700, Pavir.4NG165500, Pavir.4NG166100, Pavir.4NG166900, Pavir.4NG167300, Pavir.4NG169200, Pavir.4NG169300, Pavir.4NG169400,
Pavir.4NG171300, Pavir.4NG171700, Pavir.4NG174700, Pavir.4NG175100, Pavir.4NG176400, Pavir.4NG176700, Pavir.4NG180100, Pavir.4NG181000, Pavir.4NG181100, Pavir.4NG181200, Pavir.4NG181600, Pavir.4NG181700, Pavir.4NG183000, Pavir.4NG184000, Pavir.4NG184200, Pavir.4NG184700, Pavir.4NG184900, Pavir.4NG185600, Pavir.4NG186100, Pavir.4NG187200, Pavir.4NG187400, Pavir.4NG187700, Pavir.4NG187900, Pavir.4NG188900, Pavir.4NG189000,
Pavir.4NG189400, Pavir.4NG190300, Pavir.4NG190500, Pavir.4NG190600, Pavir.4NG192000, Pavir.4NG192500, Pavir.4NG192900, Pavir.4NG193000, Pavir.4NG194900, Pavir.4NG195000, Pavir.4NG195200, Pavir.4NG195300, Pavir.4NG195800, Pavir.4NG196400, Pavir.4NG196600, Pavir.4NG197500, Pavir.4NG197800, Pavir.4NG198700, Pavir.4NG198800, Pavir.4NG198900, Pavir.4NG199700, Pavir.4NG201900, Pavir.4NG202200, Pavir.4NG202800, Pavir.4NG202900,
Pavir.4NG203300, Pavir.4NG203500, Pavir.4NG203700, Pavir.4NG204000, Pavir.4NG204100, Pavir.4NG204500, Pavir.4NG204700, Pavir.4NG204900, Pavir.4NG205900, Pavir.4NG206200, Pavir.4NG207000, Pavir.4NG207600, Pavir.4NG208900, Pavir.4NG210100, Pavir.4NG210300, Pavir.4NG211000, Pavir.4NG212900, Pavir.4NG213300, Pavir.4NG213500, Pavir.4NG214000, Pavir.4NG214900, Pavir.4NG215300, Pavir.4NG215400, Pavir.4NG215500, Pavir.4NG216700,
Pavir.4NG217100, Pavir.4NG217200, Pavir.4NG217700, Pavir.4NG218000, Pavir.4NG218100, Pavir.4NG218500, Pavir.4NG218900, Pavir.4NG221500, Pavir.4NG221700, Pavir.4NG226500, Pavir.4NG227200, Pavir.4NG228400, Pavir.4NG229900, Pavir.4NG231000, Pavir.4NG233200, Pavir.4NG233800, Pavir.4NG233900, Pavir.4NG234200, Pavir.4NG235400, Pavir.4NG237700, Pavir.4NG238200, Pavir.4NG239200, Pavir.4NG239600, Pavir.4NG240300, Pavir.4NG240400,
Pavir.4NG240600, Pavir.4NG240900, Pavir.4NG241000, Pavir.4NG241200, Pavir.4NG241700, Pavir.4NG241800, Pavir.4NG242000, Pavir.4NG242100, Pavir.4NG242200, Pavir.4NG242800, Pavir.4NG242900, Pavir.4NG243000, Pavir.4NG243900, Pavir.4NG245200, Pavir.4NG245500, Pavir.4NG245900, Pavir.4NG247100, Pavir.4NG247200, Pavir.4NG247400, Pavir.4NG248700, Pavir.4NG249100, Pavir.4NG249500, Pavir.4NG249900, Pavir.4NG250100, Pavir.4NG250700,
Pavir.4NG251700, Pavir.4NG251800, Pavir.4NG251900, Pavir.4NG252200, Pavir.4NG252900, Pavir.4NG253600, Pavir.4NG254300, Pavir.4NG254700, Pavir.4NG254900, Pavir.4NG255400, Pavir.4NG255500, Pavir.4NG255700, Pavir.4NG255900, Pavir.4NG256000, Pavir.4NG256100, Pavir.4NG258700, Pavir.4NG260600, Pavir.4NG261400, Pavir.4NG262500, Pavir.4NG262900, Pavir.4NG263300, Pavir.4NG263400, Pavir.4NG264000, Pavir.4NG264400, Pavir.4NG265800,
Pavir.4NG267000, Pavir.4NG267300, Pavir.4NG267400, Pavir.4NG268700, Pavir.4NG269700, Pavir.4NG270400, Pavir.4NG270900, Pavir.4NG271100, Pavir.4NG271700, Pavir.4NG271900, Pavir.4NG273900, Pavir.4NG274400, Pavir.4NG274600, Pavir.4NG274800, Pavir.4NG275000, Pavir.4NG275600, Pavir.4NG275900, Pavir.4NG276200, Pavir.4NG276700, Pavir.4NG277400, Pavir.4NG277800, Pavir.4NG279100, Pavir.4NG279300, Pavir.4NG279800, Pavir.4NG280800,
Pavir.4NG280900, Pavir.4NG281400, Pavir.4NG281500, Pavir.4NG281600, Pavir.4NG282000, Pavir.4NG282500, Pavir.4NG284200, Pavir.4NG284300, Pavir.4NG284400, Pavir.4NG286300, Pavir.4NG286500, Pavir.4NG287400, Pavir.4NG287500, Pavir.4NG287800, Pavir.4NG288200, Pavir.4NG288600, Pavir.4NG288700, Pavir.4NG288900, Pavir.4NG290000, Pavir.4NG291300, Pavir.4NG291500, Pavir.4NG291800, Pavir.4NG291900, Pavir.4NG292000, Pavir.4NG292400,
Pavir.4NG292900, Pavir.4NG293700, Pavir.4NG296600, Pavir.4NG296800, Pavir.4NG297300, Pavir.4NG297700, Pavir.4NG297900, Pavir.4NG300300, Pavir.4NG300500, Pavir.4NG301800, Pavir.4NG303100, Pavir.4NG305000, Pavir.4NG305100, Pavir.4NG305200, Pavir.4NG306100, Pavir.4NG306700, Pavir.4NG307200, Pavir.4NG308100, Pavir.4NG308800, Pavir.4NG309200, Pavir.4NG312000, Pavir.4NG312300, Pavir.4NG312500, Pavir.4NG312800, Pavir.4NG313300,
Pavir.4NG313800, Pavir.4NG314100, Pavir.4NG315000, Pavir.4NG316700, Pavir.4NG317800, Pavir.4NG317900, Pavir.4NG319300, Pavir.4NG319900, Pavir.4NG320000, Pavir.4NG320800, Pavir.4NG321200, Pavir.4NG321500, Pavir.4NG321800, Pavir.4NG321900, Pavir.4NG322100, Pavir.4NG323000, Pavir.4NG323100, Pavir.4NG323400, Pavir.4NG323800, Pavir.4NG324500, Pavir.4NG324900, Pavir.4NG327400, Pavir.4NG327600, Pavir.4NG328600, Pavir.4NG328700,
Pavir.4NG329100, Pavir.4NG329300, Pavir.4NG329400, Pavir.4NG330300, Pavir.4NG330600, Pavir.4NG330700, Pavir.4NG331900, Pavir.4NG332900, Pavir.4NG333500, Pavir.4NG333700, Pavir.4NG335100, Pavir.4NG336500, Pavir.4NG336800, Pavir.4NG337100, Pavir.4NG337400, Pavir.4NG338300, Pavir.4NG338600, Pavir.4NG339500, Pavir.4NG344500, Pavir.4NG346300, Pavir.5KG000300, Pavir.5KG001000, Pavir.5KG001400, Pavir.5KG003400, Pavir.5KG003700,
Pavir.5KG003800, Pavir.5KG003900, Pavir.5KG004800, Pavir.5KG005100, Pavir.5KG005200, Pavir.5KG006700, Pavir.5KG006800, Pavir.5KG007100, Pavir.5KG009500, Pavir.5KG010200, Pavir.5KG010800, Pavir.5KG010900, Pavir.5KG011400, Pavir.5KG011500, Pavir.5KG012600, Pavir.5KG012900, Pavir.5KG013000, Pavir.5KG013100, Pavir.5KG013500, Pavir.5KG013600, Pavir.5KG014000, Pavir.5KG014200, Pavir.5KG014600, Pavir.5KG015100, Pavir.5KG015700,
Pavir.5KG015800, Pavir.5KG017900, Pavir.5KG019200, Pavir.5KG021400, Pavir.5KG023300, Pavir.5KG023600, Pavir.5KG023800, Pavir.5KG025900, Pavir.5KG026200, Pavir.5KG027500, Pavir.5KG027600, Pavir.5KG028600, Pavir.5KG029100, Pavir.5KG029200, Pavir.5KG030000, Pavir.5KG030300, Pavir.5KG030800, Pavir.5KG031600, Pavir.5KG031700, Pavir.5KG032800, Pavir.5KG033200, Pavir.5KG033400, Pavir.5KG033500, Pavir.5KG034600, Pavir.5KG035000,
Pavir.5KG036200, Pavir.5KG036600, Pavir.5KG038500, Pavir.5KG038600, Pavir.5KG038700, Pavir.5KG038800, Pavir.5KG038900, Pavir.5KG040000, Pavir.5KG040100, Pavir.5KG040200, Pavir.5KG041900, Pavir.5KG042000, Pavir.5KG042800, Pavir.5KG043900, Pavir.5KG044100, Pavir.5KG045000, Pavir.5KG045300, Pavir.5KG045500, Pavir.5KG046000, Pavir.5KG046300, Pavir.5KG047000, Pavir.5KG047300, Pavir.5KG047400, Pavir.5KG047800, Pavir.5KG048100,
Pavir.5KG048400, Pavir.5KG048700, Pavir.5KG048800, Pavir.5KG049300, Pavir.5KG049900, Pavir.5KG050600, Pavir.5KG051200, Pavir.5KG051300, Pavir.5KG052000, Pavir.5KG052300, Pavir.5KG052500, Pavir.5KG052800, Pavir.5KG053200, Pavir.5KG053300, Pavir.5KG054000, Pavir.5KG055000, Pavir.5KG055400, Pavir.5KG056100, Pavir.5KG057400, Pavir.5KG057800, Pavir.5KG058400, Pavir.5KG058800, Pavir.5KG059000, Pavir.5KG059700, Pavir.5KG060600,
Pavir.5KG061000, Pavir.5KG061200, Pavir.5KG061800, Pavir.5KG061900, Pavir.5KG062900, Pavir.5KG063100, Pavir.5KG063700, Pavir.5KG064200, Pavir.5KG065500, Pavir.5KG065600, Pavir.5KG066500, Pavir.5KG066800, Pavir.5KG066900, Pavir.5KG067000, Pavir.5KG067800, Pavir.5KG068000, Pavir.5KG068400, Pavir.5KG069000, Pavir.5KG069100, Pavir.5KG069400, Pavir.5KG069800, Pavir.5KG070900, Pavir.5KG071300, Pavir.5KG073200, Pavir.5KG074700,
Pavir.5KG074800, Pavir.5KG075600, Pavir.5KG076000, Pavir.5KG076300, Pavir.5KG077000, Pavir.5KG077100, Pavir.5KG077900, Pavir.5KG078000, Pavir.5KG078300, Pavir.5KG080800, Pavir.5KG081600, Pavir.5KG081700, Pavir.5KG081800, Pavir.5KG082400, Pavir.5KG083700, Pavir.5KG083800, Pavir.5KG083900, Pavir.5KG084000, Pavir.5KG084700, Pavir.5KG084800, Pavir.5KG085100, Pavir.5KG085200, Pavir.5KG085300, Pavir.5KG086400, Pavir.5KG086600,
Pavir.5KG086900, Pavir.5KG087500, Pavir.5KG089600, Pavir.5KG090500, Pavir.5KG090800, Pavir.5KG091500, Pavir.5KG092100, Pavir.5KG092400, Pavir.5KG092800, Pavir.5KG092900, Pavir.5KG093300, Pavir.5KG093500, Pavir.5KG093600, Pavir.5KG095300, Pavir.5KG096300, Pavir.5KG096400, Pavir.5KG096500, Pavir.5KG097300, Pavir.5KG097500, Pavir.5KG097900, Pavir.5KG098000, Pavir.5KG098700, Pavir.5KG099100, Pavir.5KG099900, Pavir.5KG101500,
Pavir.5KG102100, Pavir.5KG102300, Pavir.5KG102700, Pavir.5KG103000, Pavir.5KG103700, Pavir.5KG104200, Pavir.5KG104500, Pavir.5KG105500, Pavir.5KG105600, Pavir.5KG105900, Pavir.5KG106200, Pavir.5KG107700, Pavir.5KG107800, Pavir.5KG108200, Pavir.5KG109500, Pavir.5KG110300, Pavir.5KG111700, Pavir.5KG112900, Pavir.5KG113000, Pavir.5KG114000, Pavir.5KG114200, Pavir.5KG116200, Pavir.5KG116500, Pavir.5KG117400, Pavir.5KG118700,
Pavir.5KG118900, Pavir.5KG120600, Pavir.5KG121900, Pavir.5KG123200, Pavir.5KG123400, Pavir.5KG123900, Pavir.5KG124800, Pavir.5KG124900, Pavir.5KG125400, Pavir.5KG125500, Pavir.5KG126600, Pavir.5KG126900, Pavir.5KG128400, Pavir.5KG128600, Pavir.5KG129600, Pavir.5KG129700, Pavir.5KG129800, Pavir.5KG130600, Pavir.5KG130700, Pavir.5KG132200, Pavir.5KG134000, Pavir.5KG134800, Pavir.5KG135200, Pavir.5KG135600, Pavir.5KG137200,
Pavir.5KG137300, Pavir.5KG138100, Pavir.5KG138600, Pavir.5KG139200, Pavir.5KG139600, Pavir.5KG140900, Pavir.5KG141600, Pavir.5KG141700, Pavir.5KG142900, Pavir.5KG143300, Pavir.5KG144800, Pavir.5KG145000, Pavir.5KG145400, Pavir.5KG146000, Pavir.5KG146600, Pavir.5KG147100, Pavir.5KG147200, Pavir.5KG148500, Pavir.5KG149400, Pavir.5KG149900, Pavir.5KG150800, Pavir.5KG151100, Pavir.5KG151900, Pavir.5KG152000, Pavir.5KG152100,
Pavir.5KG152500, Pavir.5KG153300, Pavir.5KG154000, Pavir.5KG154100, Pavir.5KG154600, Pavir.5KG155500, Pavir.5KG155600, Pavir.5KG155700, Pavir.5KG156000, Pavir.5KG156800, Pavir.5KG157000, Pavir.5KG157200, Pavir.5KG159000, Pavir.5KG159600, Pavir.5KG159900, Pavir.5KG160300, Pavir.5KG160400, Pavir.5KG160600, Pavir.5KG162700, Pavir.5KG162900, Pavir.5KG163100, Pavir.5KG163200, Pavir.5KG168000, Pavir.5KG168300, Pavir.5KG168600,
Pavir.5KG169200, Pavir.5KG170200, Pavir.5KG170400, Pavir.5KG172700, Pavir.5KG172800, Pavir.5KG173200, Pavir.5KG178900, Pavir.5KG179000, Pavir.5KG179800, Pavir.5KG181400, Pavir.5KG181500, Pavir.5KG182000, Pavir.5KG182900, Pavir.5KG183000, Pavir.5KG183300, Pavir.5KG184000, Pavir.5KG186000, Pavir.5KG186200, Pavir.5KG186300, Pavir.5KG186600, Pavir.5KG186700, Pavir.5KG187600, Pavir.5KG187800, Pavir.5KG188000, Pavir.5KG188500,
Pavir.5KG188800, Pavir.5KG189000, Pavir.5KG192100, Pavir.5KG192500, Pavir.5KG192700, Pavir.5KG192800, Pavir.5KG193900, Pavir.5KG196600, Pavir.5KG196900, Pavir.5KG201000, Pavir.5KG202000, Pavir.5KG202400, Pavir.5KG202500, Pavir.5KG202600, Pavir.5KG203500, Pavir.5KG203800, Pavir.5KG204500, Pavir.5KG204700, Pavir.5KG205100, Pavir.5KG206400, Pavir.5KG206500, Pavir.5KG207800, Pavir.5KG209400, Pavir.5KG210600, Pavir.5KG211500,
Pavir.5KG211700, Pavir.5KG211800, Pavir.5KG212000, Pavir.5KG213000, Pavir.5KG213400, Pavir.5KG214100, Pavir.5KG214700, Pavir.5KG214900, Pavir.5KG215300, Pavir.5KG215800, Pavir.5KG215900, Pavir.5KG216700, Pavir.5KG216800, Pavir.5KG217600, Pavir.5KG218300, Pavir.5KG218900, Pavir.5KG220300, Pavir.5KG220400, Pavir.5KG222100, Pavir.5KG223200, Pavir.5KG223400, Pavir.5KG226900, Pavir.5KG227400, Pavir.5KG228000, Pavir.5KG228100,
Pavir.5KG228500, Pavir.5KG230800, Pavir.5KG231200, Pavir.5KG232500, Pavir.5KG232900, Pavir.5KG233400, Pavir.5KG233500, Pavir.5KG235700, Pavir.5KG235900, Pavir.5KG236100, Pavir.5KG240400, Pavir.5KG241900, Pavir.5KG242300, Pavir.5KG242700, Pavir.5KG243100, Pavir.5KG244600, Pavir.5KG244700, Pavir.5KG245200, Pavir.5KG245300, Pavir.5KG245700, Pavir.5KG246900, Pavir.5KG247100, Pavir.5KG247700, Pavir.5KG248200, Pavir.5KG249300,
Pavir.5KG249500, Pavir.5KG249800, Pavir.5KG250300, Pavir.5KG251000, Pavir.5KG253000, Pavir.5KG253100, Pavir.5KG253300, Pavir.5KG255500, Pavir.5KG256800, Pavir.5KG257100, Pavir.5KG260900, Pavir.5KG261200, Pavir.5KG262800, Pavir.5KG264400, Pavir.5KG265500, Pavir.5KG265700, Pavir.5KG265800, Pavir.5KG266900, Pavir.5KG267600, Pavir.5KG268400, Pavir.5KG268900, Pavir.5KG269700, Pavir.5KG270400, Pavir.5KG270500, Pavir.5KG271500,
Pavir.5KG273000, Pavir.5KG274600, Pavir.5KG274700, Pavir.5KG275500, Pavir.5KG275700, Pavir.5KG275900, Pavir.5KG276000, Pavir.5KG276600, Pavir.5KG276900, Pavir.5KG277300, Pavir.5KG278400, Pavir.5KG278500, Pavir.5KG280300, Pavir.5KG280400, Pavir.5KG280600, Pavir.5KG281200, Pavir.5KG281400, Pavir.5KG281500, Pavir.5KG281600, Pavir.5KG282100, Pavir.5KG282900, Pavir.5KG283100, Pavir.5KG283900, Pavir.5KG285400, Pavir.5KG285500,
Pavir.5KG285900, Pavir.5KG286100, Pavir.5KG286300, Pavir.5KG286500, Pavir.5KG287600, Pavir.5KG287800, Pavir.5KG289700, Pavir.5KG289800, Pavir.5KG290600, Pavir.5KG291500, Pavir.5KG292100, Pavir.5KG292900, Pavir.5KG294600, Pavir.5KG294700, Pavir.5KG294900, Pavir.5KG295000, Pavir.5KG295200, Pavir.5KG297300, Pavir.5KG299800, Pavir.5KG300500, Pavir.5KG301000, Pavir.5KG301400, Pavir.5KG301600, Pavir.5KG302000, Pavir.5KG302100,
Pavir.5KG302400, Pavir.5KG304100, Pavir.5KG305300, Pavir.5KG305400, Pavir.5KG305600, Pavir.5KG305800, Pavir.5KG306100, Pavir.5KG306800, Pavir.5KG307200, Pavir.5KG307800, Pavir.5KG309200, Pavir.5KG309900, Pavir.5KG311800, Pavir.5KG312000, Pavir.5KG313500, Pavir.5KG313600, Pavir.5KG313700, Pavir.5KG314500, Pavir.5KG314800, Pavir.5KG315000, Pavir.5KG315500, Pavir.5KG315600, Pavir.5KG315700, Pavir.5KG315800, Pavir.5KG316200,
Pavir.5KG316300, Pavir.5KG316600, Pavir.5KG316800, Pavir.5KG317600, Pavir.5KG317900, Pavir.5KG321300, Pavir.5KG322600, Pavir.5KG322800, Pavir.5KG322900, Pavir.5KG323000, Pavir.5KG323100, Pavir.5KG323200, Pavir.5KG323700, Pavir.5KG324100, Pavir.5KG324900, Pavir.5KG326000, Pavir.5KG327300, Pavir.5KG327800, Pavir.5KG327900, Pavir.5KG329400, Pavir.5KG331000, Pavir.5KG331700, Pavir.5KG333800, Pavir.5KG334100, Pavir.5KG334400,
Pavir.5KG335100, Pavir.5KG335200, Pavir.5KG335400, Pavir.5KG335600, Pavir.5KG336400, Pavir.5KG336600, Pavir.5KG336700, Pavir.5KG337000, Pavir.5KG337100, Pavir.5KG337400, Pavir.5KG338000, Pavir.5KG338100, Pavir.5KG339200, Pavir.5KG339400, Pavir.5KG341700, Pavir.5KG341800, Pavir.5KG341900, Pavir.5KG342200, Pavir.5KG342500, Pavir.5KG343100, Pavir.5KG343400, Pavir.5KG343800, Pavir.5KG344300, Pavir.5KG344400, Pavir.5KG344500,
Pavir.5KG344800, Pavir.5KG345100, Pavir.5KG345500, Pavir.5KG345600, Pavir.5KG346700, Pavir.5KG349500, Pavir.5KG349600, Pavir.5KG350400, Pavir.5KG350600, Pavir.5KG351000, Pavir.5KG353000, Pavir.5KG353200, Pavir.5KG353300, Pavir.5KG354000, Pavir.5KG354300, Pavir.5KG356000, Pavir.5KG356700, Pavir.5KG356800, Pavir.5KG358300, Pavir.5KG358600, Pavir.5KG358800, Pavir.5KG359500, Pavir.5KG359800, Pavir.5KG359900, Pavir.5KG361700,
Pavir.5KG361900, Pavir.5KG362500, Pavir.5KG362900, Pavir.5KG363000, Pavir.5KG363200, Pavir.5KG363300, Pavir.5KG363500, Pavir.5KG364200, Pavir.5KG364300, Pavir.5KG366600, Pavir.5KG366800, Pavir.5KG368100, Pavir.5KG368300, Pavir.5KG368500, Pavir.5KG369900, Pavir.5KG370300, Pavir.5KG371100, Pavir.5KG371300, Pavir.5KG371400, Pavir.5KG371500, Pavir.5KG371600, Pavir.5KG371700, Pavir.5KG374800, Pavir.5KG375300, Pavir.5KG376000,
Pavir.5KG377100, Pavir.5KG378800, Pavir.5KG380400, Pavir.5KG380500, Pavir.5KG380900, Pavir.5KG381400, Pavir.5KG382300, Pavir.5KG383300, Pavir.5KG384200, Pavir.5KG385800, Pavir.5KG385900, Pavir.5KG386600, Pavir.5KG386700, Pavir.5KG386800, Pavir.5KG386900, Pavir.5KG387200, Pavir.5KG387300, Pavir.5KG388200, Pavir.5KG388800, Pavir.5KG388900, Pavir.5KG390000, Pavir.5KG390800, Pavir.5KG391600, Pavir.5KG392500, Pavir.5KG393200,
Pavir.5KG393400, Pavir.5KG394000, Pavir.5KG394200, Pavir.5KG394400, Pavir.5KG394500, Pavir.5KG394600, Pavir.5KG395900, Pavir.5KG396800, Pavir.5KG397300, Pavir.5KG399700, Pavir.5KG399800, Pavir.5KG400000, Pavir.5KG400700, Pavir.5KG400800, Pavir.5KG403500, Pavir.5KG403900, Pavir.5KG404500, Pavir.5KG404600, Pavir.5KG405500, Pavir.5KG406700, Pavir.5KG407000, Pavir.5KG407900, Pavir.5KG408900, Pavir.5KG409100, Pavir.5KG409400,
Pavir.5KG409500, Pavir.5KG411100, Pavir.5KG411300, Pavir.5KG411900, Pavir.5KG412300, Pavir.5KG412400, Pavir.5KG412500, Pavir.5KG412800, Pavir.5KG413900, Pavir.5KG414100, Pavir.5KG415700, Pavir.5KG416000, Pavir.5KG417500, Pavir.5KG418300, Pavir.5KG418400, Pavir.5KG418600, Pavir.5KG419000, Pavir.5KG420800, Pavir.5KG421600, Pavir.5KG421900, Pavir.5KG422100, Pavir.5KG422600, Pavir.5KG422900, Pavir.5KG423000, Pavir.5KG423100,
Pavir.5KG423200, Pavir.5KG423300, Pavir.5KG423600, Pavir.5KG424100, Pavir.5KG424700, Pavir.5KG425200, Pavir.5KG425300, Pavir.5KG426600, Pavir.5KG426700, Pavir.5KG427300, Pavir.5KG428500, Pavir.5KG428900, Pavir.5KG429600, Pavir.5KG430700, Pavir.5KG430900, Pavir.5KG431000, Pavir.5KG433000, Pavir.5KG433100, Pavir.5KG433200, Pavir.5KG433600, Pavir.5KG435000, Pavir.5KG438800, Pavir.5KG439500, Pavir.5KG440500, Pavir.5KG440600,
Pavir.5KG442000, Pavir.5KG442900, Pavir.5KG443100, Pavir.5KG443500, Pavir.5KG444100, Pavir.5KG444200, Pavir.5KG444300, Pavir.5KG444800, Pavir.5KG446300, Pavir.5KG446600, Pavir.5KG447700, Pavir.5KG447800, Pavir.5KG448500, Pavir.5KG449000, Pavir.5KG449900, Pavir.5KG450200, Pavir.5KG450500, Pavir.5KG451100, Pavir.5KG451500, Pavir.5KG451900, Pavir.5KG453500, Pavir.5KG453600, Pavir.5KG453700, Pavir.5KG454300, Pavir.5KG454400,
Pavir.5KG457400, Pavir.5KG457700, Pavir.5KG457900, Pavir.5KG458300, Pavir.5KG458900, Pavir.5KG459200, Pavir.5KG459400, Pavir.5KG459700, Pavir.5KG459900, Pavir.5KG460000, Pavir.5KG460100, Pavir.5KG460300, Pavir.5KG461700, Pavir.5KG462800, Pavir.5KG463300, Pavir.5KG464300, Pavir.5KG464400, Pavir.5KG465300, Pavir.5KG467400, Pavir.5KG467500, Pavir.5KG467900, Pavir.5KG468000, Pavir.5KG469000, Pavir.5KG469800, Pavir.5KG470700,
Pavir.5KG472200, Pavir.5KG472700, Pavir.5KG474100, Pavir.5KG474300, Pavir.5KG474500, Pavir.5KG475100, Pavir.5KG475400, Pavir.5KG476100, Pavir.5KG476200, Pavir.5KG478600, Pavir.5KG478800, Pavir.5KG479300, Pavir.5KG479500, Pavir.5KG480100, Pavir.5KG480400, Pavir.5KG480500, Pavir.5KG481800, Pavir.5KG482000, Pavir.5KG482100, Pavir.5KG483400, Pavir.5KG484100, Pavir.5KG484700, Pavir.5KG484800, Pavir.5KG485000, Pavir.5KG486200,
Pavir.5KG486300, Pavir.5KG486700, Pavir.5KG486900, Pavir.5KG487200, Pavir.5KG487500, Pavir.5KG487700, Pavir.5KG489800, Pavir.5KG490000, Pavir.5KG490200, Pavir.5KG490400, Pavir.5KG490700, Pavir.5KG491000, Pavir.5KG491800, Pavir.5KG492400, Pavir.5KG492800, Pavir.5KG493000, Pavir.5KG494400, Pavir.5KG494500, Pavir.5KG496600, Pavir.5KG497100, Pavir.5KG497300, Pavir.5KG497500, Pavir.5KG497700, Pavir.5KG499100, Pavir.5KG499300,
Pavir.5KG499900, Pavir.5KG500100, Pavir.5KG500500, Pavir.5KG500600, Pavir.5KG500700, Pavir.5KG500800, Pavir.5KG501500, Pavir.5KG501900, Pavir.5KG502400, Pavir.5KG502500, Pavir.5KG502800, Pavir.5KG505700, Pavir.5KG506200, Pavir.5KG506700, Pavir.5KG507000, Pavir.5KG507200, Pavir.5KG507700, Pavir.5KG508200, Pavir.5KG508400, Pavir.5KG508700, Pavir.5KG509200, Pavir.5KG509500, Pavir.5KG509700, Pavir.5KG510700, Pavir.5KG514400
